Organism: Sodalis ligni. Proteins placed by automatic annotation (unreviewed entries).

Sub-pathway: glutathione from L-cysteine and L-glutamate
Step 1 of 2: glutamate--cysteine ligase (EC 6.3.2.2). Genes: gshA (EZJ58_4919, A0A4R1NPJ8)
  L-cysteine + L-glutamate + ATP = gamma-L-glutamyl-L-cysteine + ADP + phosphate + H(+) [RHEA:13285]

Pathway: glutathione biosynthesis (sulfur metabolism) in Sodalis ligni.
